One subsystem of AGORA2 Yersinia frederiksenii ATCC 33641, a genome-scale metabolic model of Yersinia frederiksenii ATCC 33641, version 2.01: 16 reactions and 17 genes.

- N-acetylneuraminate → N-acetyl-D-mannosamine + Pyruvate in the cytosol. N-Acetylneuraminate lyase (EC 4.1.3.3), encoded by g.1009.peg.575 or g.1009.peg.575.
- N-acetyl-D-mannosamine + ATP → N-acetyl-D-mannosamine 6-phosphate(2-) + ADP + H+ in the cytosol. N-Acetyl-D-Mannosamine Kinase (EC 2.7.1.60), encoded by g.1009.peg.681.
- N-acetyl-D-mannosamine 6-phosphate(2-) ⇌ N-acetyl-D-glucosamine 6-phosphate(2-) in the cytosol. N-acetylmannosamine 6-phosphate epimerase (EC 5.1.3.9), encoded by g.1009.peg.352.
- N-acetyl-D-glucosamine 6-phosphate(2-) ⇌ N-Acetyl-D-glucosamine 1-phosphate in the cytosol. Phosphoacetylglucosamine Mutase (EC 5.4.2.3), encoded by g.1009.peg.1778.
- N-Acetyl-D-glucosamine 1-phosphate + H+ + UTP → Diphosphate + UDP-N-acetyl-alpha-D-glucosamine(2-) in the cytosol. UDP-N-Acetylglucosamine Diphosphorylase (EC 2.7.7.23), encoded by 349966.5.1300_5_4.peg.
- UDP-N-acetyl-alpha-D-glucosamine(2-) ⇌ UDP-N-acetyl-D-mannosamine in the cytosol. UDP-N-acetylglucosamine 2-epimerase (EC 5.1.3.14), encoded by g.1009.peg.2267.
- H2O + UDP-N-acetyl-alpha-D-glucosamine(2-) ⇌ N-acetyl-D-mannosamine + H+ + UDP in the cytosol. UDP-N-acetyl-D-glucosamine 2-epimerase (Hydrolysis) (EC 3.2.1.183, 5.1.3.14, 5.1.3.7), encoded by g.1009.peg.2267.
- UDP-N-acetyl-alpha-D-glucosamine(2-) ⇌ UDP-N-acetyl-D-galactosamine(2-) in the cytosol. UDP-N-Acetylglucosamine 4-Epimerase (EC 5.1.3.7), encoded by g.1009.peg.1670 or (g.1009.peg.1670 or g.1009.peg.71).
- (R)-3-Hydroxytetradecanoyl-[acyl-carrier protein] + UDP-N-acetyl-alpha-D-glucosamine(2-) ⇌ acyl carrier protein + UDP-3-O-(3-hydroxytetradecanoyl)-N-acetylglucosamine in the cytosol. UDP-N-acetylglucosamine acyltransferase (EC 2.3.1.129), encoded by g.1009.peg.1964 or g.1009.peg.2247.
- Phosphoenolpyruvate + UDP-N-acetyl-alpha-D-glucosamine(2-) ⇌ phosphate + UDP-N-acetyl-3-O-(1-carboxyvinyl)-D-glucosamine in the cytosol. UDP-N-acetylglucosamine 1-carboxyvinyltransferase (EC 2.5.1.7), encoded by g.1009.peg.2100.
- N-acetyl-D-glucosamine 6-phosphate(2-) + H2O → Acetate + D-Glucosamine 6-phosphate in the cytosol. N-Acetylglucosamine-6-Phosphate Deacetylase (EC 3.5.1.25), encoded by g.1009.peg.2148.
- D-Glucosamine 6-phosphate + H2O → D-Fructose 6-phosphate + Ammonium in the cytosol. Glucosamine-6-Phosphate Deaminase (EC 3.5.99.6), encoded by g.1009.peg.2109.
- D-Fructose 6-phosphate + L-glutamine → D-Glucosamine 6-phosphate + L-glutamate in the cytosol. Glutamine-Fructose-6-Phosphate Transaminase (EC 2.6.1.16), encoded by 349966.5.1299.peg.
- N,N-diacetylchitobiose + H2O ⇌ 2 N-acetyl-D-glucosamine in the cytosol. Hexosaminidase (EC 3.2.1.52), encoded by g.1009.peg.2445.
- CDPglucose → CDP-4-dehydro-6-deoxy-D-glucose + H2O in the cytosol. CDPglucose 4,6-hydro-lyase (EC 4.2.1.45), encoded by g.1009.peg.949.
- ATP + D-Glucosamine → ADP + D-Glucosamine 6-phosphate + H+ in the cytosol. Hexokinase (D-Glucosamine:ATP) (EC 2.7.1.1, 2.7.1.8), encoded by g.1009.peg.1283.

Genes: g.1009.peg.1778, g.1009.peg.575, g.1009.peg.2148, g.1009.peg.2445, g.1009.peg.352, g.1009.peg.681, g.1009.peg.949, g.1009.peg.2109, 349966.5.1299.peg, g.1009.peg.1283, g.1009.peg.2267, g.1009.peg.1670, g.1009.peg.71, g.1009.peg.1964, g.1009.peg.2247, g.1009.peg.2100, 349966.5.1300_5_4.peg

Subsystem: Aminosugar metabolism